Glycolysis / Gluconeogenesis in Agreia bicolorata VKM Ac 1804
Subsystem of EMBL GEMs Agreia bicolorata VKM Ac 1804, a genome-scale metabolic model of Agreia bicolorata VKM Ac 1804. It holds 21 reactions and 37 genes.
The model file names no subsystems; reactions are grouped by the subsystem or pathway that their identifiers have in BiGG, VMH, KEGG or MetaCyc, so a group may be only a fragment of its pathway.

1. Alcohol dehydrogenase (ethanol, NADP) (ALCD2y), EC 1.1.1.1, 1.1.1.184, 1.1.1.2
   Ethanol + NADP+ <=> Acetaldehyde + H+ + NADPH  (cytosol)
   Genes: WP_044443162.1 or WP_044443184.1

2. Enolase (ENO), EC 4.2.1.11
   D-Glycerate 2-phosphate <=> H2O + Phosphoenolpyruvate  (cytosol)
   Genes: WP_044439059.1

3. Pyruvate kinase (PYK), EC 2.7.1.40
   ADP + H+ + Phosphoenolpyruvate => ATP + Pyruvate  (cytosol)
   Genes: WP_044439185.1 or WP_044439223.1

4. Pyruvate dehydrogenase (PDH), EC 2.3.1.12
   CoA + NAD+ + Pyruvate => Acetyl-CoA + CO2 + NADH  (cytosol)
   Genes: WP_044438461.1 and WP_044438489.1 and WP_044438998.1

5. Glycine-cleavage complex (GCCc), EC 1.8.1.4
   NAD+ + Dihydrolipolprotein => H+ + NADH + Lipoylprotein  (cytosol)
   Genes: WP_044438746.1 and WP_044441987.1

6. Hexokinase (D-glucose:ATP) (HEX1), EC 2.7.1.2
   ATP + D-Glucose => ADP + D-Glucose 6-phosphate + H+  (cytosol)
   Genes: WP_044439926.1 or WP_044442429.1 or WP_044443204.1 or WP_084605833.1

7. Glucose-6-phosphate isomerase (PGI), EC 5.3.1.9
   D-Glucose 6-phosphate <=> D-Fructose 6-phosphate  (cytosol)
   Genes: WP_044441683.1

8. Phosphofructokinase (PFK), EC 2.7.1.11
   ATP + D-Fructose 6-phosphate => ADP + D-Fructose 1,6-bisphosphate + H+  (cytosol)
   Genes: WP_044439564.1 or (WP_044439564.1 and WP_044443392.1)

9. Fructose-bisphosphate aldolase (FBA), EC 4.1.2.13
   D-Fructose 1,6-bisphosphate <=> Dihydroxyacetone phosphate + Glyceraldehyde 3-phosphate  (cytosol)
   Genes: WP_044438960.1 or WP_044439485.1

10. Triose-phosphate isomerase (TPI), EC 5.3.1.1
   Dihydroxyacetone phosphate <=> Glyceraldehyde 3-phosphate  (cytosol)
   Genes: WP_044439095.1 or WP_044443375.1 or WP_044443377.1

11. Glyceraldehyde-3-phosphate dehydrogenase (GAPD), EC 1.2.1.59
   Glyceraldehyde 3-phosphate + NAD+ + Phosphate <=> 3-Phospho-D-glyceroyl phosphate + H+ + NADH  (cytosol)
   Genes: WP_044439792.1 or WP_044443379.1

12. Glyceraldehyde-3-phosphate dehydrogenase (NAD(P)+) (phosphorylating) (GAPDi_nadp), EC 1.2.1.59
   3-Phospho-D-glyceroyl phosphate + H+ + NADPH => Glyceraldehyde 3-phosphate + NADP+ + Phosphate  (cytosol)
   Genes: WP_044439792.1

13. Phosphoglycerate kinase (PGK), EC 2.7.2.3
   3-Phospho-D-glycerate + ATP <=> 3-Phospho-D-glyceroyl phosphate + ADP  (cytosol)
   Genes: WP_044443377.1

14. Fructose-bisphosphatase (FBP), EC 3.1.3.11
   D-Fructose 1,6-bisphosphate + H2O => D-Fructose 6-phosphate + Phosphate  (cytosol)
   Genes: WP_044438785.1 or WP_044438959.1

15. PEPCK re (PEPCK_re), EC 4.1.1.32
   GTP + Oxaloacetate => CO2 + GDP + Phosphoenolpyruvate  (cytosol)
   Genes: WP_084606182.1

16. Phosphoglycerate mutase (PGM), EC 5.4.2.12
   D-Glycerate 2-phosphate <=> 3-Phospho-D-glycerate  (cytosol)
   Genes: WP_044440164.1 or WP_044442502.1 or WP_044442581.1 or WP_044442685.1

17. 1,4-alpha-glucan branching enzyme (glycogen -> bglycogen) (GLBRAN2), EC 2.4.1.18
   Glycogen => Branching glycogen  (cytosol)
   Genes: WP_044442821.1

18. Glycogen debranching enzyme (bglycogen -> glycogen) (GLDBRAN2), EC 2.4.1.18
   Branching glycogen => Glycogen  (cytosol)
   Genes: WP_044439775.1 or WP_044442867.1

19. Glycogen phosphorylase (GLCP)
   Glycogen + Phosphate => D-Glucose 1-phosphate  (cytosol)
   Genes: WP_044442821.1 or WP_044442823.1

20. Glucose-1-phosphate adenylyltransferase (GLGC), EC 2.7.7.27
   ATP + D-Glucose 1-phosphate + H+ => ADPglucose + Diphosphate  (cytosol)
   Genes: WP_044443338.1 or WP_044443865.1

21. Glycogen synthase (ADPGlc) (GLCS1), EC 2.4.1.21
   ADPglucose => ADP + Glycogen + H+  (cytosol)